Organism: Cereibacter azotoformans. Proteins placed by automatic annotation (unreviewed entries).

Sub-pathway: 5-aminolevulinate from glycine
Step 1 of 1: 5-aminolevulinate synthase (EC 2.3.1.37). Genes: C8J28_104221 (A0A2T5KBE5)
  succinyl-CoA + glycine + H(+) = 5-aminolevulinate + CO2 + CoA [RHEA:12921]

Sub-pathway: coproporphyrinogen-III from 5-aminolevulinate
Step 1 of 4: porphobilinogen synthase (EC 4.2.1.24). Genes: C8J28_10262 (A0A2T5KD02)
  2 5-aminolevulinate = porphobilinogen + 2 H2O + H(+) [RHEA:24064]
Step 2 of 4: hydroxymethylbilane synthase (EC 2.5.1.61). Genes: hemC (C8J28_11529, A0A2T5JXK5)
  4 porphobilinogen + H2O = hydroxymethylbilane + 4 NH4(+) [RHEA:13185]
Step 4 of 4: uroporphyrinogen decarboxylase (EC 4.1.1.37). Genes: hemE (C8J28_11530, A0A2T5JXK6)
  uroporphyrinogen III + 4 H(+) = coproporphyrinogen III + 4 CO2 [RHEA:19865]

Sub-pathway: protoporphyrinogen-IX from coproporphyrinogen-III (AdoMet route)
Step 1 of 1: coproporphyrinogen dehydrogenase (EC 1.3.98.3). Genes: C8J28_11549 (A0A2T5JXM2), C8J28_11336 (A0A2T5K0H7)
  coproporphyrinogen III + 2 S-adenosyl-L-methionine = protoporphyrinogen IX + 2 5'-deoxyadenosine + 2 L-methionine + 2 CO2 [RHEA:15425]

Sub-pathway: protoporphyrin-IX from protoporphyrinogen-IX
Step 1 of 1. Genes: C8J28_111111 (A0A2T5K5Y1), C8J28_10762 (A0A2T5K8C7)
  protoporphyrinogen IX + 3 A = protoporphyrin IX + 3 AH2 [RHEA:62000]

Pathway: protoporphyrin-IX biosynthesis (porphyrin-containing compound metabolism) in Cereibacter azotoformans.
